A KEGG organism pathway
Organism: Leptospira iowaensis (Prokaryotes > Bacteria > Spirochaetota > Leptospira)
Genes are placed on KEGG's reference pathway by orthology. The organism may not use every step.
Only part of this genome's gene assignments is listed here.

[Reactions]
- L-Glutamate => L-Glutamyl 5-phosphate. ATP + L-Glutamate <=> ADP + L-Glutamyl 5-phosphate (R00239, EC 2.7.2.11). Catalysed by glutamate 5-kinase: proB (AB3N60_08820).

The pathway described above: Carbapenem biosynthesis - Leptospira iowaensis
KEGG pathway liow00332
Class: Metabolism > Biosynthesis of other secondary metabolites
